MapMan bin: DNA damage response > DNA repair polymerase activities
Species: Solanum lycopersicum
Database: MapMan bin assignment (MapMan store resource 539)
Identifier: 14.2
Parent bin: DNA damage response
Child terms with annotated genes: DNA damage response > DNA repair polymerase activities > DNA polymerase eta (POLH) (1); DNA damage response > DNA repair polymerase activities > DNA polymerase theta (TEB) (1); DNA damage response > DNA repair polymerase activities > DNA polymerase kappa (POLK) (1); DNA damage response > DNA repair polymerase activities > DNA polymerase lambda (POLL) (1); DNA damage response > DNA repair polymerase activities > DNA polymerase (REV1) (1); DNA damage response > DNA repair polymerase activities > DNA polymerase zeta heterodimer (2)

DNA damage response > DNA repair polymerase activities > DNA polymerase eta (POLH) (1):
LOC101257297

DNA damage response > DNA repair polymerase activities > DNA polymerase theta (TEB) (1):
Solyc08g068120

DNA damage response > DNA repair polymerase activities > DNA polymerase kappa (POLK) (1):
LOC101263644

DNA damage response > DNA repair polymerase activities > DNA polymerase lambda (POLL) (1):
LOC101264323

DNA damage response > DNA repair polymerase activities > DNA polymerase (REV1) (1):
Solyc01g107510

DNA damage response > DNA repair polymerase activities > DNA polymerase zeta heterodimer (2):
LOC101248333, Solyc01g099220
